RNA biosynthesis > RNA polymerase II-dependent transcription > transcription elongation > ELONGATOR transcription elongation complex > component ELP3
Daucus carota, MapMan bin assignment (PLAZA 5.0)

Identifier: 15.3.5.2.3
Parent bin: RNA biosynthesis > RNA polymerase II-dependent transcription > transcription elongation > ELONGATOR transcription elongation complex

Genes assigned to this bin (1):
- DCAR_025596
